L-cysteine biosynthesis in Pseudohalioglobus lutimaris

Class: Amino-acid biosynthesis. Proteins placed by automatic annotation (unreviewed entries).

Sub-pathway: L-cysteine from L-serine
Step 1 of 2: serine O-acetyltransferase (EC 2.3.1.30). Genes: C0039_08620 (A0A2N5X3P9)
  L-serine + acetyl-CoA = O-acetyl-L-serine + CoA [RHEA:24560]
Step 2 of 2: cysteine synthase (EC 2.5.1.47). Genes: C0039_14425 (A0A2N5X0J3), cysK (C0039_05845, A0A2N5X6D2)
  O-acetyl-L-serine + hydrogen sulfide = L-cysteine + acetate [RHEA:14829]
